Nitrotoluene degradation in unclassified Lachnoclostridium (metagenomic species pangenome msp_0402)
Subsystem of Gut microbiome atlas model msp_0402, a genome-scale metabolic model of unclassified Lachnoclostridium (metagenomic species pangenome msp_0402). It holds 3 reactions.
The model file names no subsystems; reactions are grouped by the subsystem or pathway that their identifiers have in BiGG, VMH, KEGG or MetaCyc, so a group may be only a fragment of its pathway.

- 2 NADPH + 2 H+ + Trinitrotoluene → H2O + 2 NADP + 4-Hydroxylamino-2,6-dinitrotoluene in the cytosol. rxn07804 (EC 1.-.-.-), no gene assigned.
- 2 NADH + 2 H+ + Trinitrotoluene → H2O + 2 NAD + 4-Hydroxylamino-2,6-dinitrotoluene in the cytosol. rxn07807 (EC 1.-.-.-), no gene assigned.
- 2 NADH + 2 H+ + Trinitrotoluene ⇌ H2O + 2 NAD + 2-Hydroxylamino-4,6-dinitrotoluene in the cytosol. rxn07832 (EC 1.-.-.-), no gene assigned.